Pathway: IgSF CAM signaling - Falco peregrinus (peregrine falcon)
KEGG pathway fpg04517
Organism: Falco peregrinus (peregrine falcon) (Eukaryotes > Animals > Birds > Falconiformes)
Genes are placed on KEGG's reference pathway by orthology. The organism may not use every step.

Interactions and regulation (reference wiring, genes placed by orthology):
* Key: -> activation, -| inhibition, => induced expression, =| repressed expression, --- binding, -+- dissociation, ..> indirect effect, -/- lost interaction, ... state change.
* NRCAM --- NRCAM
* NRCAM -> the complex of NRP2 + PLXNA4/PLXNA1/PLXNA2; ANK2/ANK3; EZR; KCNQ2/KCNQ3
* ANK2/ANK3 --- SPTBN4 group (SPTBN4, SPTBN1, SPTBN5, SPTAN1)
* EZR --- ACTB/ACTG1/101924846 [ACTB_G1]
* NFASC --- NRCAM
* CNTN1/CNTN2 --- NRCAM
* GLDN --- NRCAM
* NTN3/NTN1 --- DCC
* DCC -> PTK2
* PTK2 -> FYN/SRC
* FYN/SRC -> RHOA/RHOC
* NTN3/NTN1 --- DCC
* SRC -> DCC (phosphorylation)
* PTK2 -> DCC (phosphorylation)
* GLDN --- NFASC
* NFASC -> ANK2/ANK3; EZR; SCN8A
* MAP2 --- TUBA1C group (TUBA1C, TUBB3, TUBB6, TUBB4B, TUBB1, 101914680 [TUBA], 101914857 [TUBA], 101915456 [TUBA], 101916357 [TUBA], 101922942 [TUBA], 101923111 [TUBA], 101923113 [TUBA], 106112377 [TUBA], 101912752 [TUBB], 101912926 [TUBB], 101919929 [TUBB])
* NRCAM --- NFASC
* the complex of CNTNAP1 + CNTN1 --- NFASC
* CNTN1 --- CNTN1
* CNTN1 -> EPB41L1/EPB41L3/EPB41L2; FYN
* EPB41L1/EPB41L3/EPB41L2 --- SPTAN1
* NFASC --- CNTN1
* NRCAM --- CNTN1
* PTPRZ1 --- CNTN1
* CNTN2 --- CNTN2
* CNTN2 -> EPB41L1/EPB41L3/EPB41L2; KCNA1 group (KCNA1, KCNA2, KCNA4, KCNA6); LYN
* CNTNAP1 -> CNTN1
* NCAM2/NCAM1 --- CNTN2
* NRCAM --- CNTN2
* APP --- CNTN2
* PTPRZ1 --- CNTN2
* CNTNAP2 -> CNTN2
* MPZ --- MPZ
* MPZ -> PMP2; PMP22; MBP
* RHOA/RHOC -> PTK2 (indirect effect)
* RHOA/RHOC -> EZR
* GD1b/D-Galactosyl-N-acetyl-D-galactosaminyl-(N-acetylneuraminyl)-D-galactosyl-D-glucosylceramide/N-Acetylneuraminyl-D-galactosyl-N-acetyl-D-galactosaminyl-(N-acetylneuraminyl)-D-galactosyl-D-glucosylceramide --- MAG
* MAG -> TUBA1C group; DYNLL2/101920228 [DYNLL]/101920411 [DYNLL]
* EPB41L1/EPB41L3/EPB41L2 -> ACTB/ACTG1/101924846 [ACTB_G1] (indirect effect)

Genes:
* NRCAM (101915525): neuronal cell adhesion molecule [K06756]
* NFASC (101917508): neurofascin [K06757]
* CNTN1 (101924411): contactin 1 [K06759]
* CNTN2 (101914731): contactin 2 [K06760]
* GLDN (101920555): gliomedin [K16364]
* ANK2 (101914416): ankyrin 2 [K09255]
* ANK3 (101912388): ankyrin 3 [K09259]
* SPTAN1 (101923696): spectrin alpha, non-erythrocytic 1 [K06114]
* SPTBN4 (101911009): spectrin beta chain, non-erythrocytic 4 [K06115]
* SPTBN1 (101914861): spectrin beta, non-erythrocytic 1 [K06115]
* SPTBN5 (101922467): spectrin beta, non-erythrocytic 5 [K06115]
* EZR (101914958): ezrin [K08007]
* ACTB (101912716): actin beta [K05692]
* ACTG1 (101919774): actin gamma 1 [K05692]
* 101924846: actin, cytoplasmic type 5 [K05692]
* KCNQ2 (101916822): potassium voltage-gated channel subfamily Q member 2 [K04927]
* KCNQ3 (101921696): potassium voltage-gated channel subfamily Q member 3 [K04928]
* NRP2 (101924511): neuropilin 2 [K06819]
* PLXNA4 (101914052): plexin-C1 [K06820]
* PLXNA1 (101915299): plexin A1 [K06820]
* PLXNA2 (101918539): plexin A2 [K06820]
* MAP2 (101919853): microtubule associated protein 2 [K10430]
* 101914680: tubulin alpha-4 chain-like [K07374]
* 101914857: tubulin alpha-4 chain [K07374]
* 101915456: tubulin alpha-8 chain [K07374]
* 101916357: tubulin alpha-1A chain [K07374]
* 101922942: tubulin alpha-5 chain [K07374]
* 101923111: tubulin alpha-3 chain-like [K07374]
* 101923113: tubulin alpha-5 chain-like [K07374]
* TUBA1C (101924094): tubulin alpha-3 chain [K07374]
* 106112377: tubulin alpha chain [K07374]
* 101912752: tubulin beta-2 chain-like [K07375]
* 101912926: tubulin beta-2 chain [K07375]
* TUBB3 (101913765): tubulin beta 3 class III [K07375]
* TUBB6 (101914645): tubulin beta 6 class V [K07375]
* TUBB4B (101915369): tubulin beta 4B class IVb [K07375]
* TUBB1 (101918064): tubulin beta 1 class VI [K07375]
* 101919929: tubulin beta-7 chain [K07375]
* KDR (101920584): kinase insert domain receptor [K05098; EC 2.7.10.1]
* FGFR1 (101914093): fibroblast growth factor receptor 1 [K04362; EC 2.7.10.1]
* NRP1 (101922007): neuropilin 1 [K06724]
* CNTNAP1 (101920983): contactin associated protein 1 [K07379]
* SCN8A (101924696): sodium voltage-gated channel alpha subunit 8 [K04840]
* PTPRZ1 (101923312): protein tyrosine phosphatase, receptor type Z1 [K08114; EC 3.1.3.48]
* EPB41L1 (101914899): erythrocyte membrane protein band 4.1 like 1 [K23961]
* EPB41L3 (101920820): erythrocyte membrane protein band 4.1 like 3 [K23961]
* EPB41L2 (101921606): erythrocyte membrane protein band 4.1 like 2 [K23961]
* FYN (101924310): FYN proto-oncogene, Src family tyrosine kinase [K05703; EC 2.7.10.2]
* NCAM2 (101910434): neural cell adhesion molecule 2 [K06491]
* NCAM1 (101920548): neural cell adhesion molecule 1 [K06491]
* APP (101924306): amyloid beta precursor protein [K04520]
* CNTNAP2 (101912152): contactin associated protein-like 2 [K07380]
* KCNA1 (101920872): potassium voltage-gated channel subfamily [K04874]
* KCNA2 (101920955): potassium voltage-gated channel subfamily [K04875]
* KCNA4 (101917557): potassium voltage-gated channel subfamily [K04877]
* KCNA6 (101920702): potassium voltage-gated channel subfamily [K04879]
* LYN (101914020): LYN proto-oncogene, Src family tyrosine kinase [K05854; EC 2.7.10.2]
* MPZ (101915712): myelin protein zero [K06770]
* PMP2 (101921233): myelin P2 protein [K24977]
* PMP22 (101916930): peripheral myelin protein 22 [K19289]
* MBP (101923771): myelin basic protein [K17269]
* MAG (101911088): myelin associated glycoprotein [K06771]
* DYNLL2 (101914441): dynein light chain LC8-type 2 [K10418]
* 101920228: dynein light chain 1, cytoplasmic [K10418]
* 101920411: dynein light chain 1, cytoplasmic-like [K10418]
* NTN3 (101912698): netrin 3 [K06843]
* NTN1 (101916418): netrin 1 [K06843]
* DCC (101918363): DCC netrin 1 receptor [K06765]
* PTK2 (101922646): protein tyrosine kinase 2 [K05725; EC 2.7.10.2]
* SRC (101917743): SRC proto-oncogene, non-receptor tyrosine kinase [K05704; EC 2.7.10.2]
* RHOA (101911200): ras homolog family member [K04513]
* RHOC (101923271): ras homolog family member [K04513]
